One subsystem of Path2Models BMID000000141553, a genome-scale metabolic model of Thioalkalivibrio sp. (strain K90mix): 5 reactions and 9 genes.
The model assigns no subsystems; reactions are grouped by the KEGG pathway of their KEGG reaction, so a group may be only a fragment of its pathway. Arrows are two-way because the pipeline did not curate directions.

1. ATP:(R)-glycerate 3-phosphotransferase, EC 2.7.1.31
   H(+) + 3-phospho-D-glycerate + ADP ⇌ D-glycerate + ATP  (intracellular)
   Genes: TK90_1595 or MetaCyc_GH8D_1636_MONOMER

2. acyl-CoA:1-acyl-sn-glycerol-3-phosphate 2-O-acyltransferase, EC 2.3.1.51
   a 1,2-diacylglycerol-3-phosphate + CoA ⇌ 1-acyl-sn-glycerol 3-phosphate + acyl-CoA  (intracellular)
   Genes: TK90_1899 or TK90_2573

3. acyl-CoA:sn-glycerol-3-phosphate 1-O-acyltransferase, EC 2.3.1.15
   CoA + 1-acyl-sn-glycerol 3-phosphate ⇌ acyl-CoA + sn-glycerol 3-phosphate(2-)  (intracellular)
   Genes: TK90_0155 or TK90_1602 or MetaCyc_GH8D_156_MONOMER

4. ATP:glycerol 3-phosphotransferase, EC 2.7.1.30
   H(+) + sn-glycerol 3-phosphate(2-) + ADP ⇌ ATP + alditol  (intracellular)
   Genes: TK90_1465 or MetaCyc_GH8D_1503_MONOMER

5. sn-glycerol-3-phosphate phosphohydrolase, EC 3.1.3.21
   H2O + sn-glycerol 3-phosphate(2-) ⇌ alditol + phosphate  (intracellular)
   Genes: TK90_1465

Genes: TK90_1595, MetaCyc_GH8D_1636_MONOMER, TK90_1899, TK90_2573, TK90_0155, TK90_1602, MetaCyc_GH8D_156_MONOMER, TK90_1465, MetaCyc_GH8D_1503_MONOMER

Subsystem: Glycerolipid metabolism